(R)-noradrenaline biosynthesis in Chionis minor

Class: Catecholamine biosynthesis. Proteins placed by automatic annotation (unreviewed entries).

Sub-pathway: (R)-noradrenaline from dopamine
Step 1 of 1: dopamine beta-monooxygenase (EC 1.14.17.1). Genes: Dbh (CHIMIN_R04532, A0A7K7FFV9)
  dopamine + 2 L-ascorbate + O2 = (R)-noradrenaline + 2 monodehydro-L-ascorbate radical + H2O [RHEA:19117]
